# Phosphonate and phosphinate metabolism - Chitinophaga pollutisoli
KEGG pathway cpol00440
Organism: Chitinophaga pollutisoli (Prokaryotes > Bacteria > Bacteroidota > Chitinophaga)
Derived from the reference map by orthology, which does not show that the pathway is active here.
Only part of this genome's gene assignments is listed here.
Class: Metabolism > Metabolism of other amino acids

## Reactions
  Phosphonoacetaldehyde => Phosphonoacetate. Phosphonoacetaldehyde + NAD+ + H2O <=> Phosphonoacetate + NADH + H+ (R04251, EC 1.2.1.-). Catalysed by phosphonoacetaldehyde dehydrogenase: phnY (WJU16_11180).
  Phosphonoacetate => Acetate. Phosphonoacetate + H2O <=> Acetate + Orthophosphate (R00318, EC 3.11.1.2). Catalysed by phosphonoacetate hydrolase: phnA (WJU16_11185).
  alpha-D-Ribose 1,2-cyclic phosphate 5-phosphate => D-Ribose 1,5-bisphosphate. alpha-D-Ribose 1,2-cyclic phosphate 5-phosphate + H2O <=> D-Ribose 1,5-bisphosphate (R10205, EC 3.1.4.55). Catalysed by phosphoribosyl 1,2-cyclic phosphate phosphodiesterase: WJU16_16035.
